MapMan bin: Amino acid metabolism > degradation > arginine > urease accessory protein activities
Species: Davidia involucrata
Database: MapMan bin assignment (PLAZA 5.0)
Identifier: 4.2.1.3
Parent bin: Amino acid metabolism > degradation > arginine
Child terms with annotated genes: Amino acid metabolism > degradation > arginine > urease accessory protein activities > urease accessory protein (ureD) (1); Amino acid metabolism > degradation > arginine > urease accessory protein activities > urease accessory protein (ureF) (1); Amino acid metabolism > degradation > arginine > urease accessory protein activities > urease accessory protein (ureG) (3)

Amino acid metabolism > degradation > arginine > urease accessory protein activities > urease accessory protein (ureD) (1):
Dinv10532

Amino acid metabolism > degradation > arginine > urease accessory protein activities > urease accessory protein (ureF) (1):
- Dinv15026

Amino acid metabolism > degradation > arginine > urease accessory protein activities > urease accessory protein (ureG) (3):
Dinv32271 Dinv30726 Dinv30725
